Organism: Ketobacter alkanivorans. Proteins placed by automatic annotation (unreviewed entries).

Sub-pathway: L-ectoine from L-aspartate 4-semialdehyde
Step 1 of 3: diaminobutyrate--2-oxoglutarate transaminase (EC 2.6.1.76). Genes: ectB (Kalk_02095, A0A2K9LRD6)
  L-2,4-diaminobutanoate + 2-oxoglutarate = L-aspartate 4-semialdehyde + L-glutamate [RHEA:11160]
Step 2 of 3: diaminobutyrate acetyltransferase (EC 2.3.1.178). Genes: Kalk_09080 (A0A2K9LK63)
  L-2,4-diaminobutanoate + acetyl-CoA = (2S)-4-acetamido-2-aminobutanoate + CoA + H(+) [RHEA:16901]
Step 3 of 3: ectoine synthase (EC 4.2.1.108). Genes: ectC (Kalk_09075, A0A2K9LJY7), ectC (Kalk_19360, A0A2K9LQ87)
  (2S)-4-acetamido-2-aminobutanoate = L-ectoine + H2O [RHEA:17281]

Pathway: ectoine biosynthesis (amine and polyamine biosynthesis) in Ketobacter alkanivorans.
